A KEGG organism pathway
Organism: Streptomyces parvus (Prokaryotes > Bacteria > Actinomycetota > Streptomyces)
Derived from the reference map by orthology, which does not show that the pathway is active here.
Only part of this genome's gene assignments is listed here.

[Genes]
mraY (ABXI76_28365): phospho-N-acetylmuramoyl-pentapeptide-transferase [K01000; EC 2.7.8.13]
alr (ABXI76_13800): alanine racemase [K01775; EC 5.1.1.1]
murF (ABXI76_28360): UDP-N-acetylmuramoyl-tripeptide--D-alanyl-D-alanine ligase [K01929; EC 6.3.2.10]
ABXI76_17450: endonuclease/exonuclease/phosphatase family protein [K18353]

Name of this pathway: Vancomycin resistance - Streptomyces parvus
KEGG pathway spaz01502
Class: Human Diseases > Drug resistance: antimicrobial
